Sulfur metabolism in Leptospira wolffii serovar Khorat str Khorat H2
Subsystem of EMBL GEMs Leptospira wolffii serovar Khorat str Khorat H2, a genome-scale metabolic model of Leptospira wolffii serovar Khorat str Khorat H2. It holds 3 reactions and 2 genes.
The model file names no subsystems; reactions are grouped by the subsystem or pathway that their identifiers have in BiGG, VMH, KEGG or MetaCyc, so a group may be only a fragment of its pathway.

reaction | equation | compartment | EC | gene rule | PMID
APSR: Adenosine 5'-phosphosulfate reductase; | Adenosine 5'-phosphosulfate + Reduced thioredoxin => AMP + 2 H+ + Sulfite + Oxidized thioredoxin | cytosol | 1.8.4.10 | WP_016546819.1 | -
FDMOtau: FMNH2 dependent monooxygenase | Reduced FMN + O2 + Taurine => Aminoacetaldehyde + FMN + H+ + H2O + Sulfite | cytosol | - | - | -
ALDD31: Aminoacetaldehyde oxidation | Aminoacetaldehyde + H2O + NAD+ => Glycine + 2 H+ + NADH | cytosol | - | WP_016543805.1 | -